Synthesis of DNA

Organism: Trifolium pratense
Source: Plant Reactome R-TPR-9675868; GO: DNA replication (GO:0006260)

Inferred computationally, by protein orthology, from the curated rice pathway; names of forms and residue numbers follow that pathway's proteins.

Part of: S phase
Sub-pathways:
- DNA replication Initiation (followed by: DNA strand Elongation)
- DNA strand Elongation (followed by: Maturation)
- Maturation

Members (sub-pathways included) (40): LOC123881793, LOC123890809, LOC123891118, LOC123894769, LOC123899749, LOC123909190, LOC123913897, LOC123914333, LOC123917000, LOC123918063, LOC123919638, LOC123920497, LOC123921315, LOC123923804, Tp57577_TGAC_v2_gene1414, Tp57577_TGAC_v2_gene1424, Tp57577_TGAC_v2_gene14862, Tp57577_TGAC_v2_gene16056, Tp57577_TGAC_v2_gene16152, Tp57577_TGAC_v2_gene19233, Tp57577_TGAC_v2_gene20467, Tp57577_TGAC_v2_gene21071, Tp57577_TGAC_v2_gene22445, Tp57577_TGAC_v2_gene23807, Tp57577_TGAC_v2_gene2466, Tp57577_TGAC_v2_gene25364, Tp57577_TGAC_v2_gene25532, Tp57577_TGAC_v2_gene26572, Tp57577_TGAC_v2_gene26904, Tp57577_TGAC_v2_gene28014, Tp57577_TGAC_v2_gene30513, Tp57577_TGAC_v2_gene30851, Tp57577_TGAC_v2_gene328, Tp57577_TGAC_v2_gene34902, Tp57577_TGAC_v2_gene35633, Tp57577_TGAC_v2_gene36794, Tp57577_TGAC_v2_gene4657, Tp57577_TGAC_v2_gene4912, Tp57577_TGAC_v2_gene6418, Tp57577_TGAC_v2_gene8175